1-deoxy-D-xylulose 5-phosphate biosynthesis in Microvirga mediterraneensis

Class: Metabolic intermediate biosynthesis. Proteins placed by automatic annotation (unreviewed entries).

Sub-pathway: 1-deoxy-D-xylulose 5-phosphate from D-glyceraldehyde 3-phosphate and pyruvate
Step 1 of 1: 1-deoxy-D-xylulose-5-phosphate synthase (EC 2.2.1.7). Genes: dxs (H0S73_19325, A0A838BSF6)
  D-glyceraldehyde 3-phosphate + pyruvate + H(+) = 1-deoxy-D-xylulose 5-phosphate + CO2 [RHEA:12605]
